AGORA2 Bifidobacterium pseudolongum subsp Pseudolongum DSM 20099: Galactose metabolism
Organism: Bifidobacterium pseudolongum subsp Pseudolongum DSM 20099
8 reactions and 9 genes.

1. 2-dehydro-3-deoxy-6-phosphogalactonate aldolase, EC 4.1.2.21
   2-Dehydro-3-deoxy-D-galactonate 6-phosphate ⇌ Glyceraldehyde 3-phosphate + Pyruvate  (cytosol)
   Genes: g.239965.CDS.51

2. galactose-6-phosphate isomerase, EC 5.3.1.26
   6-Phospho-D-galactose ⇌ D-Tagatose 6-phosphate  (cytosol)
   Genes: g.239965.CDS.1118

3. b-galactosidase, EC 3.2.1.23
   H2O + Lactose → D-Galactose + D-glucose  (cytosol)
   Genes: (g.239965.CDS.343 or g.239965.CDS.558 or g.239965.CDS.1053) or (g.239965.CDS.343 or g.239965.CDS.558 or g.239965.CDS.1053)

4. Galactokinase, EC 2.7.1.6
   ATP + D-Galactose → ADP + D-galactopyranose 1-phosphate + H+  (cytosol)
   Genes: g.239965.CDS.1449

5. Galactose-1-Phosphate Uridylyltransferase, EC 2.7.7.10, 2.7.7.64
   D-galactopyranose 1-phosphate + H+ + UTP ⇌ Diphosphate + UDP-D-galactose(2-)  (cytosol)
   Genes: g.239965.CDS.1257

6. UDPglucose 4-Epimerase, EC 5.1.3.2
   UDPglucose ⇌ UDP-D-galactose(2-)  (cytosol)
   Genes: g.239965.CDS.167

7. UDPglucose-Hexose-1-Phosphate Uridylyltransferase, EC 2.7.7.12
   D-galactopyranose 1-phosphate + UDPglucose ⇌ D-Glucose 1-phosphate + UDP-D-galactose(2-)  (cytosol)

8. UTP-Glucose-1-Phosphate Uridylyltransferase, EC 2.7.7.9
   D-Glucose 1-phosphate + H+ + UTP ⇌ Diphosphate + UDPglucose  (cytosol)
   Genes: g.239965.CDS.907

Genes: g.239965.CDS.51, g.239965.CDS.1118, g.239965.CDS.1449, g.239965.CDS.1257, g.239965.CDS.907, g.239965.CDS.343, g.239965.CDS.558, g.239965.CDS.1053, g.239965.CDS.167